Amino acid metabolism

Organism: Corchorus olitorius
Source: Plant Reactome R-COL-2744343; GO: amino acid metabolic process (GO:0006520)

Inferred computationally, by protein orthology, from the curated rice pathway; names of forms and residue numbers follow that pathway's proteins.

Part of: Metabolism and regulation
Child pathways:
- Citrulline-nitric oxide cycle
- Methionine salvage pathway
- S-adenosyl-L-methionine cycle
- S-methylmethionine cycle
- Amino acid biosynthesis
- Amino acid catabolism

Participating genes (sub-pathways included) (189): A0A1R3FV86, A0A1R3FV90, A0A1R3FVA6, A0A1R3FW27, A0A1R3FWP6, A0A1R3FWV4, A0A1R3FWW0, A0A1R3FX62, A0A1R3FX65, A0A1R3FX73, A0A1R3FX83, A0A1R3G328, A0A1R3G3M1, A0A1R3G7I2, A0A1R3G8U0, A0A1R3GDR3, A0A1R3GDX3, A0A1R3GDY3, A0A1R3GE06, A0A1R3GH99, A0A1R3GHB2, A0A1R3GHF7, A0A1R3GHS9, A0A1R3GJ97, A0A1R3GJA8, A0A1R3GKC7, A0A1R3GPQ2, A0A1R3GQC2, A0A1R3GSC7, A0A1R3GSQ3, A0A1R3GVJ7, A0A1R3GWS6, A0A1R3GYQ3, A0A1R3GZ35, A0A1R3GZI9, A0A1R3GZU8, A0A1R3H374, A0A1R3H381, A0A1R3H4T2, A0A1R3H4U0, A0A1R3H541, A0A1R3H5C6, A0A1R3H5N2, A0A1R3H5V9, A0A1R3H5W1, A0A1R3H725, A0A1R3H764, A0A1R3HB78, A0A1R3HC39, A0A1R3HEB5, A0A1R3HJE1, A0A1R3HKC8, A0A1R3HKV4, A0A1R3HN59, A0A1R3HNN9, A0A1R3HPJ2, A0A1R3HQ70, A0A1R3HQG2, A0A1R3HQH4, A0A1R3HQV1, A0A1R3HQV4, A0A1R3HR68, A0A1R3HTN6, A0A1R3HUD0, A0A1R3HXV1, A0A1R3HYV3, A0A1R3HZ24, A0A1R3HZ39, A0A1R3HZ94, A0A1R3I081, A0A1R3I201, A0A1R3I3S1, A0A1R3I454, A0A1R3I5P2, A0A1R3I8L1, A0A1R3I8W3, A0A1R3I8W9, A0A1R3I9I0, A0A1R3IC36, A0A1R3IF68, A0A1R3IF80, A0A1R3IF91, A0A1R3IFS6, A0A1R3ILJ6, A0A1R3ILN6, A0A1R3ILT4, A0A1R3ILZ4, A0A1R3IMN7, A0A1R3IN82, A0A1R3IN95, A0A1R3IP92, A0A1R3IS79, A0A1R3ISV0, A0A1R3IT22, A0A1R3IT77, A0A1R3IV07, A0A1R3IV86, A0A1R3IXA1, A0A1R3J0J1, A0A1R3J1G6, A0A1R3J2V6, A0A1R3J3H5, A0A1R3J3W0, A0A1R3J456, A0A1R3J496, A0A1R3J6E7, A0A1R3J6J8, A0A1R3J7A9, A0A1R3J863, A0A1R3J9A6, A0A1R3J9V9, A0A1R3J9W9, A0A1R3JA41, A0A1R3JA51, A0A1R3JAG0, A0A1R3JAH2, A0A1R3JAI6, A0A1R3JAM7, A0A1R3JAQ6, A0A1R3JB07, A0A1R3JB28, A0A1R3JBB8, A0A1R3JBC4, A0A1R3JBF2, A0A1R3JBQ3, A0A1R3JCX1, A0A1R3JDI4, A0A1R3JEF0, A0A1R3JEW8, A0A1R3JFH0, A0A1R3JGY2, A0A1R3JKE9, A0A1R3JKJ8, A0A1R3JMV8, A0A1R3JMX6, A0A1R3JNE8, A0A1R3JNH5, A0A1R3JNM1, A0A1R3JNP1, A0A1R3JNQ2, A0A1R3JPX9, A0A1R3JQD6, A0A1R3JQQ2, A0A1R3JQX9, A0A1R3JRV8, A0A1R3JS47, A0A1R3JT41, A0A1R3JTY9, A0A1R3JU27, A0A1R3JVD8, A0A1R3JWS0, A0A1R3JX40, A0A1R3JZS4, A0A1R3K0D9, A0A1R3K0L6, A0A1R3K0M4, A0A1R3K1M5, A0A1R3K2D8, A0A1R3K3D3, A0A1R3K3E9, A0A1R3K3K7, A0A1R3K3R6, A0A1R3K3V1, A0A1R3K5V7, A0A1R3K606, A0A1R3K670, A0A1R3KAL3, A0A1R3KAQ6, A0A1R3KAZ9, A0A1R3KB92, A0A1R3KB99, A0A1R3KDJ0, A0A1R3KFZ9, A0A1R3KG52, A0A1R3KGE1, A0A1R3KHT0, A0A1R3KJ32, A0A1R3KM80, A0A1R3KMW5, A0A1R3KP28, A0A1R3KQM5, A0A1R3KQR0, A0A1R3KRI6, A0A1R3KRK6, A0A1R3KSN4, A0A1R3KSW6, A0A1R3KT18, A0A1R3KTS3, A0A1R3KYI8